Oxidative phosphorylation - Allomeiothermus silvanus
KEGG pathway msv00190
Organism: Allomeiothermus silvanus (Prokaryotes > Bacteria > Deinococcota > Allomeiothermus)
Projected from a reference pathway through KEGG orthologs, so not all of it need apply to this organism.
Class: Metabolism > Energy metabolism

[Reactions]
* Succinate + Quinone => Fumarate + Hydroquinone. Quinone + Succinate <=> Hydroquinone + Fumarate (R02164, EC 1.3.5.1). Catalysed by succinate dehydrogenase flavoprotein subunit: Mesil_1437; succinate dehydrogenase iron-sulfur subunit: Mesil_1438; succinate dehydrogenase cytochrome b subunit: Mesil_1435; succinate dehydrogenase membrane anchor subunit: Mesil_1436.
* Ubiquinone + NADH + H+ => Ubiquinol + NAD+. Ubiquinone + NADH + H+ + 4 H+ <=> Ubiquinol + NAD+ + 4 H+ (R11945, EC 7.1.1.2). Catalysed by NADH-quinone oxidoreductase subunit A: Mesil_1283; NADH-quinone oxidoreductase subunit B: Mesil_1282; NADH-quinone oxidoreductase subunit C: Mesil_1281; NADH-quinone oxidoreductase subunit D: Mesil_1280; NADH-quinone oxidoreductase subunit E: Mesil_1279; NADH-quinone oxidoreductase subunit F: Mesil_1278; NADH-quinone oxidoreductase subunit G: Mesil_1277; NADH-quinone oxidoreductase subunit H: Mesil_1276; NADH-quinone oxidoreductase subunit I: Mesil_1275; NADH-quinone oxidoreductase subunit J: Mesil_1274; NADH-quinone oxidoreductase subunit K: Mesil_1273; NADH-quinone oxidoreductase subunit L: Mesil_1272; NADH-quinone oxidoreductase subunit M: Mesil_1271; NADH-quinone oxidoreductase subunit N: Mesil_1270.

[Other genes on the map]
* Mesil_0627: protoheme IX farnesyltransferase [K02257; EC 2.5.1.141]
* Mesil_2341: cytochrome c oxidase, subunit IV [K02277; EC 7.1.1.9]
* Mesil_2342: cytochrome c oxidase subunit III [K02276; EC 7.1.1.9]
* Mesil_2343: cytochrome c oxidase subunit III [K02276; EC 7.1.1.9]
* Mesil_2020: cytochrome c oxidase subunit I [K02274; EC 7.1.1.9]
* Mesil_2344: cytochrome c oxidase, subunit I [K02274; EC 7.1.1.9]
* Mesil_0629: cytochrome c oxidase, subunit I [K15408; EC 7.1.1.9]
* Mesil_0628: cytochrome c oxidase, subunit II [K02275; EC 7.1.1.9]
* Mesil_2021: cytochrome c oxidase subunit II [K02275; EC 7.1.1.9]
* Mesil_2345: cytochrome c oxidase subunit II [K02275; EC 7.1.1.9]
* Mesil_1453: H(+)-transporting two-sector ATPase [K02117; EC 7.1.2.2, 7.2.2.1]
* Mesil_1454: H(+)-transporting two-sector ATPase [K02118]
* Mesil_1451: H+transporting two-sector ATPase C (AC39) subunit [K02119]
* Mesil_1455: V-type ATPase, D subunit [K02120]
* Mesil_1450: H+transporting two-sector ATPase E subunit [K02121]
* Mesil_1452: Vacuolar H+transporting two-sector ATPase F subunit [K02122]
* Mesil_1448: V-type ATPase 116 kDa subunit [K02123]
* Mesil_1449: H+transporting two-sector ATPase C subunit [K02124]
* Mesil_0728: Inorganic diphosphatase [K01507; EC 3.6.1.1]
* Mesil_1242: Polyphosphate kinase [K00937; EC 2.7.4.1]

[Compounds on the reference map, across all species]
H2O; ATP; NAD+; NADH; Oxygen; ADP; Orthophosphate; Diphosphate; Succinate; H+; Fumarate; Triphosphate

[Modules complete in this genome]
* NADH:quinone oxidoreductase, prokaryotes (M00144)
* Succinate dehydrogenase, prokaryotes (M00149)
* Cytochrome c oxidase, prokaryotes (M00155)
